One subsystem of EMBL GEMs Acinetobacter parvus DSM 16617 CIP 108168, a genome-scale metabolic model of Acinetobacter parvus DSM 16617 CIP 108168: 10 reactions and 9 genes.
The model file names no subsystems; reactions are grouped by the subsystem or pathway that their identifiers have in BiGG, VMH, KEGG or MetaCyc, so a group may be only a fragment of its pathway.

1. Phosphoribosylpyrophosphate synthetase, EC 2.7.6.1
   ATP + Alpha-D-Ribose 5-phosphate <=> AMP + H+ + 5-Phospho-alpha-D-ribose 1-diphosphate  (cytosol)
   Genes: ACFPRF_RS03430

2. ATP phosphoribosyltransferase, EC 2.4.2.17
   ATP + 5-Phospho-alpha-D-ribose 1-diphosphate => Diphosphate + 1-(5-Phosphoribosyl)-ATP  (cytosol)
   Genes: hisG

3. Phosphoribosyl-ATP pyrophosphatase, EC 3.6.1.31
   H2O + 1-(5-Phosphoribosyl)-ATP => H+ + Diphosphate + 1-(5-Phosphoribosyl)-AMP  (cytosol)

4. Phosphoribosyl-AMP cyclohydrolase, EC 3.5.4.19
   H2O + 1-(5-Phosphoribosyl)-AMP => 1-(5-Phosphoribosyl)-5-[(5-phosphoribosylamino)methylideneamino]imidazole-4-carboxamide  (cytosol)
   Genes: hisIE

5. 1-(5-phosphoribosyl)-5-[(5-phosphoribosylamino)methylideneamino)imidazole-4-carboxamide isomerase, EC 5.3.1.16
   1-(5-Phosphoribosyl)-5-[(5-phosphoribosylamino)methylideneamino]imidazole-4-carboxamide <=> 5-[(5-phospho-1-deoxyribulos-1-ylamino)methylideneamino]-1-(5-phosphoribosyl)imidazole-4-carboxamide  (cytosol)
   Genes: hisA

6. Imidazole-glycerol-3-phosphate synthase, EC 4.1.3.-
   L-Glutamine + 5-[(5-phospho-1-deoxyribulos-1-ylamino)methylideneamino]-1-(5-phosphoribosyl)imidazole-4-carboxamide => 5-Amino-1-(5-Phospho-D-ribosyl)imidazole-4-carboxamide + D-erythro-1-(Imidazol-4-yl)glycerol 3-phosphate + L-Glutamate + H+  (cytosol)
   Genes: hisF and hisH

7. Imidazoleglycerol-phosphate dehydratase, EC 4.2.1.19
   D-erythro-1-(Imidazol-4-yl)glycerol 3-phosphate => H2O + 3-(Imidazol-4-yl)-2-oxopropyl phosphate  (cytosol)
   Genes: hisB

8. Histidinol-phosphate transaminase, EC 2.6.1.9
   L-Glutamate + 3-(Imidazol-4-yl)-2-oxopropyl phosphate => 2-Oxoglutarate + L-Histidinol phosphate  (cytosol)
   Genes: hisC

9. Histidinol-phosphatase, EC 3.1.3.15
   H2O + L-Histidinol phosphate => L-Histidinol + Phosphate  (cytosol)

10. Histidinol dehydrogenase, EC 1.1.1.23
   H2O + L-Histidinol + 2 NAD+ => 3 H+ + L-Histidine + 2 NADH  (cytosol)
   Genes: hisD

Genes: hisG, hisD, hisC, hisF, hisH, hisB, hisIE, hisA, ACFPRF_RS03430

Subsystem: Histidine metabolism